A KEGG organism pathway
Organism: Saccharothrix sp. 6-C (Prokaryotes > Bacteria > Actinomycetota > Saccharothrix)
Genes are placed on KEGG's reference pathway by orthology. The organism may not use every step.
Only part of this genome's gene assignments is listed here.

Reactions
* 3-Cyano-L-alanine => gamma-Glutamyl-beta-cyanoalanine. 3-Cyano-L-alanine + L-Glutamate <=> gamma-Glutamyl-beta-cyanoalanine + H2O (R03970, EC 2.3.2.2). Catalysed by gamma-glutamyltranspeptidase / glutathione hydrolase: ggt (IOD16_25345), IOD16_36880.
* 3-Aminopropiononitrile => gamma-Glutamyl-beta-aminopropiononitrile. 3-Aminopropiononitrile + L-Glutamate <=> gamma-Glutamyl-beta-aminopropiononitrile + H2O (R03971, EC 2.3.2.2). Catalysed by gamma-glutamyltranspeptidase / glutathione hydrolase: ggt, IOD16_36880.
* Dhurrin => (S)-4-Hydroxymandelonitrile. Dhurrin + H2O <=> (S)-4-Hydroxymandelonitrile + beta-D-Glucose (R10035, EC 3.2.1.21). Catalysed by beta-glucosidase: IOD16_19545.
* Prunasin => Mandelonitrile. Prunasin + H2O <=> Mandelonitrile + D-Glucose (R02558, EC 3.2.1.21). Catalysed by beta-glucosidase: IOD16_19545.
* Amygdalin => Prunasin. Prunasin + D-Glucose <=> Amygdalin + H2O (R02985, EC 3.2.1.21). Catalysed by beta-glucosidase: IOD16_19545.
* Lotaustralin => (2R)-2-Hydroxy-2-methylbutanenitrile. Lotaustralin + H2O <=> (2R)-2-Hydroxy-2-methylbutanenitrile + beta-D-Glucose (R10039, EC 3.2.1.21). Catalysed by beta-glucosidase: IOD16_19545.
* Linamarin => Acetone cyanohydrin. Linamarin + H2O <=> Acetone cyanohydrin + beta-D-Glucose (R10040, EC 3.2.1.21). Catalysed by beta-glucosidase: IOD16_19545.

Name of this pathway: Cyanoamino acid metabolism - Saccharothrix sp. 6-C
KEGG pathway sacx00460
Class: Metabolism > Metabolism of other amino acids
